Organism: Beta vulgaris
Source: MapMan bin assignment (PLAZA 5.0)

Genes assigned to this bin (1):
- EL10Ac7g16900

MapMan bin: RNA processing > pre-mRNA splicing > U1/U2/U4/U5-associated Sm accessory ribonucleoprotein complex > component Sm-G
Identifier: 16.2.2.7
Parent bin: RNA processing > pre-mRNA splicing > U1/U2/U4/U5-associated Sm accessory ribonucleoprotein complex
